(R)-mevalonate biosynthesis in Rhodinocichla rosea

Class: Metabolic intermediate biosynthesis. Proteins placed by automatic annotation (unreviewed entries).

Sub-pathway: (R)-mevalonate from acetyl-CoA
Step 2 of 3: hydroxymethylglutaryl-CoA synthase (EC 2.3.3.10). Genes: Hmgcs2 (RHOROS_R02373, A0A7K8RYI0), Hmgcs1 (RHOROS_R07094, A0A7K8S1E5)
  acetoacetyl-CoA + acetyl-CoA + H2O = (3S)-3-hydroxy-3-methylglutaryl-CoA + CoA + H(+) [RHEA:10188]
Step 3 of 3: hydroxymethylglutaryl-CoA reductase (NADPH) (EC 1.1.1.34). Genes: Hmgcr (RHOROS_R12771, A0A7K8RVI0)
  (R)-mevalonate + 2 NADP(+) + CoA = (3S)-3-hydroxy-3-methylglutaryl-CoA + 2 NADPH + 2 H(+) [RHEA:15989]
